A KEGG organism pathway
Organism: Legionella geestiana (Prokaryotes > Bacteria > other Gammaproteobacteria > Legionella)
Projected from a reference pathway through KEGG orthologs, so not all of it need apply to this organism.

## Reaction sequence 1
(1) 5-(2-Hydroxyethyl)-4-methylthiazole => 4-Methyl-5-(2-phosphooxyethyl)thiazole. ATP + 5-(2-Hydroxyethyl)-4-methylthiazole <=> ADP + 4-Methyl-5-(2-phosphooxyethyl)thiazole (R04448, EC 2.7.1.50). Catalysed by hydroxyethylthiazole kinase: thiM (E4T54_02780).
(2) New starting compound: 4-Amino-5-hydroxymethyl-2-methylpyrimidine => 4-Amino-2-methyl-5-(phosphooxymethyl)pyrimidine. ATP + 4-Amino-5-hydroxymethyl-2-methylpyrimidine <=> ADP + 4-Amino-2-methyl-5-(phosphooxymethyl)pyrimidine (R03471, EC 2.7.1.49). Catalysed by hydroxymethylpyrimidine/phosphomethylpyrimidine kinase: thiD (E4T54_02785).
(3) 4-Amino-2-methyl-5-(phosphooxymethyl)pyrimidine => 4-Amino-5-hydroxymethyl-2-methylpyrimidine diphosphate. ATP + 4-Amino-2-methyl-5-(phosphooxymethyl)pyrimidine <=> ADP + 4-Amino-5-hydroxymethyl-2-methylpyrimidine diphosphate (R04509, EC 2.7.4.7). Catalysed by hydroxymethylpyrimidine/phosphomethylpyrimidine kinase: thiD.
(4) 4-Amino-5-hydroxymethyl-2-methylpyrimidine diphosphate + 4-Methyl-5-(2-phosphooxyethyl)thiazole => Thiamin monophosphate. 4-Amino-5-hydroxymethyl-2-methylpyrimidine diphosphate + 4-Methyl-5-(2-phosphooxyethyl)thiazole <=> Diphosphate + Thiamin monophosphate (R03223, EC 2.5.1.3). Catalysed by thiamine-phosphate pyrophosphorylase: thiE (E4T54_02775).

## Reaction sequence 2 (genes listed for only part of it)
(1) Glycine + NAD+ => ADP-5-ethyl-4-methylthiazole-2-carboxylate. Reaction R12026. No gene is listed for this step.
(2) ADP-5-ethyl-4-methylthiazole-2-carboxylate => 2-(2-Carboxy-4-methylthiazol-5-yl)ethyl phosphate. Reaction R10711. No gene is listed for this step.
(3) New starting compound: Aminoimidazole ribotide => 4-Amino-2-methyl-5-(phosphooxymethyl)pyrimidine. Reaction R03472. No gene is listed for this step.
(4) 4-Amino-2-methyl-5-(phosphooxymethyl)pyrimidine => 4-Amino-5-hydroxymethyl-2-methylpyrimidine diphosphate. Reaction R04509 (thiD), as in step 3 of reaction sequence 1.
(5) 4-Amino-5-hydroxymethyl-2-methylpyrimidine diphosphate + 2-(2-Carboxy-4-methylthiazol-5-yl)ethyl phosphate => Thiamin monophosphate. 4-Amino-5-hydroxymethyl-2-methylpyrimidine diphosphate + 2-(2-Carboxy-4-methylthiazol-5-yl)ethyl phosphate <=> Thiamin monophosphate + Diphosphate + CO2 (R10712, EC 2.5.1.3). Catalysed by thiamine-phosphate pyrophosphorylase: thiE.
(6) Thiamin monophosphate => Thiamin diphosphate. ATP + Thiamin monophosphate <=> ADP + Thiamin diphosphate (R00617, EC 2.7.4.16). Catalysed by thiamine-monophosphate kinase: thiL (E4T54_10730).

## Further reactions
* Thiamin monophosphate => Thiamine. Thiamin monophosphate + H2O <=> Thiamine + Orthophosphate (R02135, EC 3.1.3.100). Catalysed by ribosome biogenesis GTPase / thiamine phosphate phosphatase: rsgA (E4T54_06895).
* Pyridoxal phosphate => 4-Amino-2-methyl-5-(phosphooxymethyl)pyrimidine. Pyridoxal phosphate + L-Histidine <=> 4-Amino-2-methyl-5-(phosphooxymethyl)pyrimidine (R10686). Catalysed by pyrimidine precursor biosynthesis enzyme: E4T54_09465.
* Thiamin diphosphate => Thiamin monophosphate. Thiamin diphosphate + H2O <=> Thiamin monophosphate + Orthophosphate (R00615, EC 3.6.1.-). Catalysed by ribosome biogenesis GTPase / thiamine phosphate phosphatase: rsgA.
* Thiamin diphosphate => Thiamin triphosphate. Thiamin diphosphate + ADP <=> Thiamin triphosphate + AMP (R11319, EC 2.7.4.3). Catalysed by adenylate kinase: E4T54_01275.
* Thiamine => 4-Amino-5-hydroxymethyl-2-methylpyrimidine + 5-(2-Hydroxyethyl)-4-methylthiazole. Thiamine + H2O <=> 4-Amino-5-hydroxymethyl-2-methylpyrimidine + 5-(2-Hydroxyethyl)-4-methylthiazole + H+ (R02133, EC 3.5.99.2). Catalysed by thiaminase (transcriptional activator TenA): E4T54_10435.
* 4-Amino-5-aminomethyl-2-methylpyrimidine => 4-Amino-5-hydroxymethyl-2-methylpyrimidine. 4-Amino-5-aminomethyl-2-methylpyrimidine + H2O <=> 4-Amino-5-hydroxymethyl-2-methylpyrimidine + Ammonia (R09993, EC 3.5.99.2). Catalysed by thiaminase (transcriptional activator TenA): E4T54_10435.
* [Enzyme]-cysteine + L-Cysteine => [Enzyme]-S-sulfanylcysteine. [Enzyme]-cysteine + L-Cysteine <=> [Enzyme]-S-sulfanylcysteine + L-Alanine (R07460, EC 2.8.1.7). Catalysed by cysteine desulfurase: E4T54_10545.

This pathway is Thiamine metabolism - Legionella geestiana.
KEGG pathway lgt00730
Class: Metabolism > Metabolism of cofactors and vitamins

## Modules complete in this genome
* Thiamine salvage pathway, HMP/HET => TMP (M00899)
